Pentose phosphate pathway in Pseudovirgaria hyperparasitica

Class: Carbohydrate degradation. Proteins placed by automatic annotation (unreviewed entries).

Sub-pathway: D-ribose 5-phosphate from D-ribulose 5-phosphate (non-oxidative stage)
Step 1 of 1: ribose-5-phosphate isomerase (EC 5.3.1.6). Genes: EJ05DRAFT_488209 (A0A6A6W327)
  aldehydo-D-ribose 5-phosphate = D-ribulose 5-phosphate [RHEA:14657]

Sub-pathway: D-glyceraldehyde 3-phosphate and beta-D-fructose 6-phosphate from D-ribose 5-phosphate and D-xylulose 5-phosphate (non-oxidative stage)
Step 2 of 3: transaldolase (EC 2.2.1.2). Genes: EJ05DRAFT_512666 (A0A6A6W4Y0), EJ05DRAFT_475281 (A0A6A6WAR7)
  D-sedoheptulose 7-phosphate + D-glyceraldehyde 3-phosphate = D-erythrose 4-phosphate + beta-D-fructose 6-phosphate [RHEA:17053]

Sub-pathway: D-ribulose 5-phosphate from D-glucose 6-phosphate (oxidative stage)
Step 1 of 3: glucose-6-phosphate dehydrogenase (NADP(+)) (EC 1.1.1.49); glucose-6-phosphate dehydrogenase [NAD(P)(+)] (EC 1.1.1.363). Genes: EJ05DRAFT_487984 (A0A6A6W2K6)
  D-glucose 6-phosphate + NADP(+) = 6-phospho-D-glucono-1,5-lactone + NADPH + H(+) [RHEA:15841]
Step 2 of 3: 6-phosphogluconolactonase (EC 3.1.1.31). Genes: EJ05DRAFT_67351 (A0A6A6W3I9)
  6-phospho-D-glucono-1,5-lactone + H2O = 6-phospho-D-gluconate + H(+) [RHEA:12556]
Step 3 of 3: phosphogluconate dehydrogenase (NADP(+)-dependent, decarboxylating) (EC 1.1.1.44). Genes: EJ05DRAFT_475041 (A0A6A6WD85)
  6-phospho-D-gluconate + NADP(+) = D-ribulose 5-phosphate + CO2 + NADPH [RHEA:10116]

Sub-pathway: D-xylulose 5-phosphate from D-ribulose 5-phosphate (non-oxidative stage)
Step 1 of 1: ribulose-phosphate 3-epimerase (EC 5.1.3.1). Genes: EJ05DRAFT_480606 (A0A6A6VTY6)
  D-ribulose 5-phosphate = D-xylulose 5-phosphate [RHEA:13677]
